Organism: Brassica oleracea
Source: MapMan bin assignment (PLAZA 5.0)

Genes assigned to this bin (20):
BolC1t04429H BolC1t05418H BolC2t06694H BolC2t09332H BolC2t12322H BolC3t13283H BolC3t13301H BolC3t13788H BolC3t15772H BolC3t17913H BolC5t29638H BolC5t30875H BolC5t31027H BolC5t34451H BolC6t38367H BolC6t38433H BolC6t40009H BolC8t49017H BolC9t54154H BolC9t58105H

MapMan bin: Phytohormone action > signalling peptides > CRP (cysteine-rich-peptide) category > GASA/GAST-peptide activity > GASA-precursor polypeptide
Identifier: 11.10.2.1.1
Parent bin: Phytohormone action > signalling peptides > CRP (cysteine-rich-peptide) category > GASA/GAST-peptide activity
